# Rnh1
Organism: Mus musculus (translated from human by orthology)
Evidence: text mining, prediction, high-throughput screens or automatic expansion of pathway diagrams; not curated as such by hand
Identifier: Q91VI7
Protein name: Ribonuclease inhibitor

Text-mined or predicted regulation:
1. Arid3b (AT-rich interactive domain-containing protein 3B) induces transcription of Rnh1 [ExTRI; PMID 24137001]
2. Rela (Transcription factor p65) induces transcription of Rnh1 [ExTRI; PMID 23474441]
3. Tp53 (Cellular tumor antigen p53) induces transcription of Rnh1 [ExTRI; PMID 23474441]
4. Transcription factors without a cited paper, each regulates transcription of Rnh1: Creb3l1, Hmgn3, Irf2, Klf13, Smad5, Stat5a, Zhx2, Znf207 [ReMap, DoRothEA confidence D]; E2f1, E2f4, Ets1, Mitf, Stat1, Tfap2c, Vdr [PAZAR, DoRothEA confidence D]; E2f6 [JASPAR, ReMap, DoRothEA confidence C]; Egr1 [JASPAR, PAZAR, ReMap, DoRothEA confidence B]; Myc, Srf [ENCODE-proximal]